Organism: Aegilops tauschii
Source: MapMan bin assignment (PLAZA 5.0)

Porphobilinogen synthase (2):
AET7Gv21004700, AET6Gv20279600

Porphobilinogen deaminase (1):
AET6Gv20369200

Synthase (1):
AET4Gv20727400

MapMan bin: Coenzyme metabolism > tetrapyrrol biosynthesis > uroporphyrinogen III formation
Identifier: 7.12.2
Parent bin: Coenzyme metabolism > tetrapyrrol biosynthesis
Child terms with annotated genes: Coenzyme metabolism > tetrapyrrol biosynthesis > uroporphyrinogen III formation > porphobilinogen synthase (2); Coenzyme metabolism > tetrapyrrol biosynthesis > uroporphyrinogen III formation > porphobilinogen deaminase (1); Coenzyme metabolism > tetrapyrrol biosynthesis > uroporphyrinogen III formation > uroporphyrinogen III synthase (1)
